# Repin1
Organism: Mus musculus (translated from human by orthology)
Evidence: text mining, prediction, high-throughput screens or automatic expansion of pathway diagrams; not curated as such by hand
Identifier: Q5U4E2
Protein name: DNA-binding protein REPIN1

Text-mined or predicted regulation:
1. Transcription factors without a cited paper, each regulates transcription of Repin1: Ctcf, E2f4, Egr1, Ets1, Gata2, Gata3, Hnf4a, Mitf, Spi1, Tal1, Znf263 [PAZAR, DoRothEA confidence D]; E2f6, Max, Myc, Usf1 [ENCODE-proximal]; Esr2, Klf13, Srebf1, Tfdp1, Tgif2, Zhx2 [ReMap, DoRothEA confidence D]; Fos [JASPAR, PAZAR, DoRothEA confidence C]